Organism: Leptonychotes weddellii. Proteins placed by automatic annotation (unreviewed entries).

Member: cholesterol 7alpha-monooxygenase (EC 1.14.14.23). Genes: LOC102731486 (A0A2U3Y7A7)
  cholesterol + reduced [NADPH--hemoprotein reductase] + O2 = 7alpha-hydroxycholesterol + oxidized [NADPH--hemoprotein reductase] + H2O + H(+) [RHEA:21812]

Pathway: bile acid biosynthesis (lipid metabolism) in Leptonychotes weddellii.
